Fatty acids biosynthesis in Falsihalocynthiibacter arcticus PAMC 20958

Genome GCF_000812665.2 (Alphaproteobacteria); 15 of 15 orthologous groups present.

- AccA, Acetyl-CoA carboxylase alpha subunit (COG0825; EC 6.4.1.2): RC74_RS08495 (WP_039001856.1, 320 aa)
- AccB, Biotin carboxyl carrier protein (COG0511): RC74_RS15015 (WP_039002070.1, 456 aa), RC74_RS21255 (WP_039002528.1, 160 aa)
- AccC, Biotin carboxylase (COG0439; EC 6.3.4.14): RC74_RS09860 (WP_039001564.1, 485 aa)
- AccD, Acetyl-CoA carboxylase beta subunit (COG0777; EC 6.4.1.2): RC74_RS04605 (WP_039002417.1, 308 aa)
- FabD, Malonyl CoA-acyl carrier protein transacylase (COG0331; EC 2.3.1.39): RC74_RS14920 (WP_039002152.1, 312 aa)
- FabH, 3-oxoacyl-[acyl-carrier-protein] synthase III (COG0332; EC 2.3.1.41;EC 2.3.1.180): RC74_RS01035 (WP_039004373.1, 373 aa), RC74_RS15750 (WP_039002213.1, 323 aa)
- FabG, 3-oxoacyl-[acyl-carrier-protein] reductase (COG1028; EC 1.1.1.100): RC74_RS01745 (WP_039004495.1, 700 aa), RC74_RS01770 (WP_039004501.1, 234 aa), RC74_RS03105 (WP_039000690.1, 256 aa), RC74_RS03365 (WP_039002976.1, 66 aa), RC74_RS03370 (WP_218918108.1, 262 aa), RC74_RS03380 (WP_039002979.1, 246 aa), RC74_RS06475 (WP_039000321.1, 256 aa), RC74_RS06480 (WP_039000320.1, 249 aa), RC74_RS07750 (WP_039003773.1, 250 aa), RC74_RS07950 (WP_039001765.1, 255 aa), RC74_RS08420 (WP_039001844.1, 240 aa), RC74_RS08745 (WP_039001903.1, 268 aa), RC74_RS09300 (WP_039001430.1, 248 aa), RC74_RS11720 (WP_039001122.1, 240 aa), RC74_RS12060 (WP_038999881.1, 242 aa), RC74_RS12840 (WP_039003893.1, 259 aa), RC74_RS13830 (WP_039000406.1, 253 aa), RC74_RS14155 (WP_052274702.1, 242 aa), RC74_RS14925 (WP_039002153.1, 245 aa), RC74_RS15790 (WP_039002221.1, 251 aa), RC74_RS16395 (WP_039003643.1, 254 aa), RC74_RS16735 (WP_039003564.1, 257 aa), RC74_RS18690 (WP_039003732.1, 220 aa), RC74_RS19300 (WP_039000616.1, 257 aa), RC74_RS20100 (WP_039001337.1, 250 aa)
- FabA, 3-hydroxymyristoyl/3-hydroxydecanoyl-[acyl carrier protein] dehydratase (COG0764; EC 4.2.1.59): RC74_RS02865 (WP_039000745.1, 170 aa), RC74_RS17255 (WP_039003609.1, 154 aa)
- FabI, Enoyl-[acyl-carrier-protein] reductase (COG0623; EC 1.3.1.9): RC74_RS02875 (WP_039000743.1, 262 aa), RC74_RS15420 (WP_039002141.1, 269 aa)
- FabB, 3-oxoacyl-[acyl-carrier-protein] synthase (COG0304; EC 2.3.1.41): RC74_RS02870 (WP_039000744.1, 409 aa), RC74_RS16990 (WP_039003525.1, 402 aa)
- PaaJ, Acetyl-CoA acetyltransferase (COG0183; EC 2.3.1.9): RC74_RS02115 (WP_039002699.1, 403 aa), RC74_RS05345 (WP_039003379.1, 392 aa), RC74_RS06590 (WP_039000299.1, 391 aa), RC74_RS08425 (WP_039001845.1, 391 aa), RC74_RS20745 (WP_038999837.1, 395 aa)
- FadB, 3-hydroxyacyl-CoA dehydrogenase (COG1250; EC 1.1.1.35): RC74_RS02125 (WP_039002701.1, 733 aa), RC74_RS04430 (WP_039000052.1, 291 aa), RC74_RS10280 (WP_039004639.1, 180 aa), RC74_RS16260 (WP_082802335.1, 515 aa)
- CaiD, Enoyl-CoA hydratase/carnithine racemase (COG1024; EC 4.2.1.17;EC 4.2.1.149): RC74_RS02125 (WP_039002701.1, 733 aa), RC74_RS02595 (WP_039001495.1, 266 aa), RC74_RS05480 (WP_039003354.1, 210 aa), RC74_RS06900 (WP_039003977.1, 258 aa), RC74_RS13795 (WP_039000399.1, 260 aa), RC74_RS15205 (WP_039002102.1, 350 aa), RC74_RS15335 (WP_039002127.1, 258 aa)
- CaiA, Acyl-CoA dehydrogenase (COG1960; EC 1.3.99.-): RC74_RS04475 (WP_062628137.1, 559 aa), RC74_RS08060 (WP_039001783.1, 572 aa), RC74_RS11685 (WP_082802267.1, 402 aa), RC74_RS15210 (WP_039002103.1, 382 aa), RC74_RS19630 (WP_039000492.1, 403 aa), RC74_RS19975 (WP_039000578.1, 387 aa)
- AcpP, Acyl carrier protein (COG0236): RC74_RS14930 (WP_039002057.1, 77 aa), RC74_RS16995 (WP_039003524.1, 87 aa)
